Organism: Caenorhabditis latens. Proteins placed by automatic annotation (unreviewed entries).

Member: alkylglycerone-phosphate synthase (EC 2.5.1.26). Genes: FL83_18650 (A0A261AUC2)
  a long chain fatty alcohol + a 1-acylglycerone 3-phosphate = a 1-O-alkylglycerone 3-phosphate + a long-chain fatty acid + H(+) [RHEA:36171]

Pathway: ether lipid biosynthesis (glycerolipid metabolism) in Caenorhabditis latens.
